MapMan bin: Phytohormone action > auxin > transport > polar auxin transport
Species: Actinidia chinensis
Database: MapMan bin assignment (PLAZA 5.0)
Identifier: 11.2.4.1
Parent bin: Phytohormone action > auxin > transport
Child terms with annotated genes: Phytohormone action > auxin > transport > polar auxin transport > auxin transporter (PIN) (15); Phytohormone action > auxin > transport > polar auxin transport > regulatory kinase (PINOID) (3); Phytohormone action > auxin > transport > polar auxin transport > regulatory protein (BIG) (1)

Phytohormone action > auxin > transport > polar auxin transport > auxin transporter (PIN) (15):
Actinidia03830, Actinidia04127, Actinidia04128, Actinidia06075, Actinidia06810, Actinidia10675, Actinidia14973, Actinidia15161, Actinidia17961, Actinidia23570, Actinidia28133, Actinidia28134, Actinidia36666, Actinidia37877, Actinidia39840

Phytohormone action > auxin > transport > polar auxin transport > regulatory kinase (PINOID) (3):
Actinidia40450 Actinidia22007 Actinidia01579

Phytohormone action > auxin > transport > polar auxin transport > regulatory protein (BIG) (1):
Actinidia18083
